MapMan bin: Plant reproduction > flowering > flowering modulation > FT-FD floral activator complex > co-activator component (FD/FDP)
Species: Spirodela polyrhiza
Database: MapMan bin assignment (MapMan store resource 545)
Identifier: 28.1.3.1.2
Parent bin: Plant reproduction > flowering > flowering modulation > FT-FD floral activator complex

Genes assigned to this bin (1):
- spipo11g0041700
